Betaine biosynthesis via choline pathway in Iodobacter fluviatilis

Class: Amine and polyamine biosynthesis. Proteins placed by automatic annotation (unreviewed entries).

Sub-pathway: betaine from betaine aldehyde
Step 1 of 1: betaine-aldehyde dehydrogenase (EC 1.2.1.8); choline dehydrogenase (EC 1.1.99.1). Genes: betA (C1H71_19255, A0A7G3GET4)
  betaine aldehyde + NAD(+) + H2O = glycine betaine + NADH + 2 H(+) [RHEA:15305]
  choline + A = betaine aldehyde + AH2 [RHEA:17433]
Step 1 of 1: betaine-aldehyde dehydrogenase (EC 1.2.1.8). Genes: betB (C1H71_19250, A0A7G3GEM8)
  betaine aldehyde + NAD(+) + H2O = glycine betaine + NADH + 2 H(+) [RHEA:15305]
  betaine aldehyde + NADP(+) + H2O = glycine betaine + NADPH + 2 H(+) [RHEA:30067]

Not placed at a step:
Other members. Genes: betI (C1H71_19245, A0A7G3GDN5)
